One subsystem of EMBL GEMs Bacillus manliponensis JCM 15802, a genome-scale metabolic model of Bacillus manliponensis JCM 15802: 4 reactions and 2 genes.
The model file names no subsystems; reactions are grouped by the subsystem or pathway that their identifiers have in BiGG, VMH, KEGG or MetaCyc, so a group may be only a fragment of its pathway.

1. Nitrate reductase (Ubiquinol-8)
   Ubiquinol-8 [cytosol] + Nitrate [periplasm] -> Ubiquinone-8 [cytosol] + H2O [periplasm] + Nitrite [periplasm]

2. Nitric oxide dioxygenase, EC 1.14.12.17
   NADH + 2 Nitric oxide + 2 O2 -> H+ + NAD+ + 2 Nitrate  (cytosol)
   Genes: WP_034636570.1

3. Nitric oxide dioxygenase, EC 1.14.12.17
   NADPH + 2 Nitric oxide + 2 O2 -> H+ + NADP+ + 2 Nitrate  (cytosol)
   Genes: WP_034636570.1

4. Ferredoxin-Nitrite Reductase, EC 1.7.7.1
   8 H+ + Nitrite + 6 Reduced ferredoxin -> 2 H2O + Ammonium + 6 Oxidized ferredoxin  (cytosol)
   Genes: WP_034636516.1

Genes: WP_034636570.1, WP_034636516.1

Subsystem: Nitrogen metabolism